A KEGG organism pathway
Organism: Escherichia coli BL21(DE3) (Prokaryotes > Bacteria > Enterobacteria > Escherichia)
Genes are placed on KEGG's reference pathway by orthology. The organism may not use every step.

Reactions:
1-Hydroxymethylnaphthalene => 1-Naphthaldehyde. 1-Hydroxymethylnaphthalene + NAD+ <=> 1-Naphthaldehyde + NADH + H+ (R06917, EC 1.1.1.1). Catalysed by S-(hydroxymethyl)glutathione dehydrogenase / alcohol dehydrogenase: frmA (ECD_00310); acetaldehyde dehydrogenase / alcohol dehydrogenase: adhE (ECD_01215); alcohol dehydrogenase, propanol-preferring: adhP (ECD_01436); alcohol dehydrogenase: yiaY (ECD_03444).
(2-Naphthyl)methanol => 2-Naphthaldehyde. (2-Naphthyl)methanol + NAD+ <=> 2-Naphthaldehyde + NADH + H+ (R06927, EC 1.1.1.1). Catalysed by S-(hydroxymethyl)glutathione dehydrogenase / alcohol dehydrogenase: frmA; acetaldehyde dehydrogenase / alcohol dehydrogenase: adhE; alcohol dehydrogenase, propanol-preferring: adhP; alcohol dehydrogenase: yiaY.

The pathway described above: Naphthalene degradation - Escherichia coli BL21(DE3)
KEGG pathway ebl00626
Class: Metabolism > Xenobiotics biodegradation and metabolism
